A KEGG organism pathway
Organism: Streptomyces alboniger (Prokaryotes > Bacteria > Actinomycetota > Streptomyces)
The steps and any description are KEGG's general ones. This genome's genes are matched to them by orthology.

Reactions:
p-Cumate => cis-2,3-Dihydroxy-2,3-dihydro-p-cumate. p-Cumate + Oxygen + NADH + H+ <=> cis-2,3-Dihydroxy-2,3-dihydro-p-cumate + NAD+ (R05247, EC 1.14.12.25). Catalysed by p-cumate 2,3-dioxygenase subunit alpha: CP975_27200, CP975_33975; p-cumate 2,3-dioxygenase subunit beta: CP975_27205, CP975_33970.
2-Hydroxy-5-methyl-cis,cis-muconate <=> 2-Oxo-5-methyl-cis-muconate (R05389, EC 5.3.2.6). Catalysed by 4-oxalocrotonate tautomerase: CP975_25515, CP975_27170.

The pathway described above: Xylene degradation - Streptomyces alboniger
KEGG pathway salw00622
Class: Metabolism > Xenobiotics biodegradation and metabolism
